Organism: Phallusia mammillata. Proteins placed by automatic annotation (unreviewed entries).

Other members. Genes: Phkb (A0A6F9DN30), Phka2-001 (A0A6F9DPL4)

Pathway: glycogen metabolism (glycan biosynthesis) in Phallusia mammillata.
